RLIM: predicted functional interactions
Reactome functional interaction network. Organism: Homo sapiens.

RLIM has a predicted functional interaction (classifier score) with HES6 (0.89), LDB1 (0.89), LDB2 (0.91), NFIC (0.91), NPAS1 (0.91).